# Arginine biosynthesis - Loa loa (eye worm)
KEGG pathway loa00220
Organism: Loa loa (eye worm) (Eukaryotes > Animals > other Ecdysozoa > Nematodes)
Genes are placed on KEGG's reference pathway by orthology. The organism may not use every step.
Class: Metabolism > Amino acid metabolism

## Reactions
* Ammonia => L-Glutamine. ATP + L-Glutamate + Ammonia <=> ADP + Orthophosphate + L-Glutamine (R00253, EC 6.3.1.2). Catalysed by glutamine synthetase: LOAG_10866.
* N-Acetylornithine => L-Ornithine. N-Acetylornithine + H2O <=> Acetate + L-Ornithine (R00669, EC 3.5.1.14). Catalysed by aminoacylase: LOAG_18850.
* L-Glutamate <=> Ammonia. L-Glutamate + NAD+ + H2O <=> 2-Oxoglutarate + Ammonia + NADH + H+ (R00243, EC 1.4.1.3). Catalysed by glutamate dehydrogenase (NAD(P)+): LOAG_18130, LOAG_18758.
* L-Glutamate <=> Ammonia. L-Glutamate + NADP+ + H2O <=> 2-Oxoglutarate + Ammonia + NADPH + H+ (R00248, EC 1.4.1.3). Catalysed by glutamate dehydrogenase (NAD(P)+): LOAG_18130, LOAG_18758.
* L-Glutamine => Ammonia. L-Glutamine + H2O <=> L-Glutamate + Ammonia (R00256, EC 3.5.1.2). Catalysed by glutaminase: LOAG_01433, LOAG_03311.
* 2-Oxoglutarate => L-Glutamate. L-Aspartate + 2-Oxoglutarate <=> Oxaloacetate + L-Glutamate (R00355, EC 2.6.1.1). Catalysed by aspartate aminotransferase, cytoplasmic: LOAG_10955.
